Pathway: Acute myeloid leukemia - Cebus imitator (Panamanian white-faced capuchin)
KEGG pathway cimi05221
Organism: Cebus imitator (Panamanian white-faced capuchin) (Eukaryotes > Animals > Mammals > Primates)
Projected from a reference pathway through KEGG orthologs, so not all of it need apply to this organism.
Class: Human Diseases > Cancer: specific types

Acute myeloid leukemia (AML) is a disease that is characterized by uncontrolled proliferation of clonal neoplastic cells and accumulation in the bone marrow of blasts with an impaired differentiation program. AML accounts for approximately 80% of all adult leukemias and remains the most common cause of leukemia death. Two major types of genetic events have been described that are crucial for leukemic transformation. A proposed necessary first event is disordered cell growth and upregulation of cell survival genes. The most common of these activating events were observed in the RTK Flt3, in N-Ras and K-Ras, in Kit, and sporadically in other RTKs. Alterations in myeloid transcription factors governing hematopoietic differentiation provide second necessary event for leukemogenesis. Transcription factor fusion proteins such as AML-ETO, PML-RARalpha or PLZF-RARalpha block myeloid cell differentiation by repressing target genes. In other cases, the transcription factors themselves are mutated.

Interactions and regulation (reference wiring, genes placed by orthology)
- KIT activates PIK3CD group (PIK3CD, PIK3CA, PIK3CB, PIK3R2, PIK3R1, PIK3R3), GRB2 and STAT3/STAT5A/108289827 [STAT5B].
- GRB2 activates SOS2/SOS1.
- SOS2/SOS1 activates HRAS group (HRAS, KRAS, NRAS, 108289201 [NRAS]).
- HRAS group activates PIK3CD group and BRAF/RAF1/ARAF.
- PIK3CD group is linked to AKT2/AKT1/AKT3 via Phosphatidylinositol-3,4,5-trisphosphate.
- AKT2/AKT1/AKT3 activates CHUK/IKBKB/IKBKG and MTOR by phosphorylation.
- AKT2/AKT1/AKT3 inhibits BAD by phosphorylation.
- CHUK/IKBKB/IKBKG acts indirectly on NFKB1/RELA.
- MTOR activates RPS6KB2/RPS6KB1.
- MTOR inhibits EIF4EBP1.
- BRAF/RAF1/ARAF activates MAP2K2/108282680 [MAP2K1] by phosphorylation.
- MAP2K2/108282680 [MAP2K1] activates MAPK1/MAPK3 by phosphorylation.
- STAT3/STAT5A/108289827 [STAT5B] induces expression of PIM1 and PIM2.
- FLT3 activates PIK3CD group, GRB2 and STAT3/STAT5A/108289827 [STAT5B].
- FLT3 inhibits CEBPA and SPI1.
- SPI1 has lost its interaction with CD14, ITGAM and FCGR1A/108297700 [FCGR1A].
- CEBPA has lost its interaction with PER2.
- NRAS/108289201 [NRAS] activates PIK3CD group and BRAF/RAF1/ARAF.
- KRAS activates PIK3CD group and BRAF/RAF1/ARAF.
- RUNX1 has lost its interaction with CSF1R, MPO, CSF2 and IL3.
- RUNX1/RUNX1T1 inhibits CEBPA and SPI1.
- RUNX1/RUNX1T1 induces expression of JUP.
- JUP induces expression of CCND1, MYC and PPARD.
- JUP binds TCF7 group (TCF7, TCF7L1, LEF1, 108311134 [TCF7L2]).
- SPI1 has lost its interaction with CSF1R.
- RARA/PML induces expression of CCNA2/CCNA1, JUP, RARA/ZBTB16 and MYC.
- RARA/PML inhibits SPI1.
- RARA/PML represses expression of CEBPE and BCL2A1.
- RARA/ZBTB16 induces expression of CCNA2/CCNA1 and JUP.
- RARA/ZBTB16 represses expression of DUSP6.

Genes
- PIK3CD (108286022): phosphatidylinositol 4,5-bisphosphate 3-kinase catalytic subunit delta isoform isoform X1 [K00922; EC 2.7.1.153]
- PIK3CA (108287732): phosphatidylinositol 4,5-bisphosphate 3-kinase catalytic subunit alpha isoform [K00922; EC 2.7.1.153]
- PIK3CB (108300786): phosphatidylinositol 4,5-bisphosphate 3-kinase catalytic subunit beta isoform isoform X1 [K00922; EC 2.7.1.153]
- BAD (108310302): bcl2-associated agonist of cell death isoform X1 [K02158]
- BCL2A1 (108289681): LOW QUALITY PROTEIN: bcl-2-related protein A1 [K02162]
- NFKB1 (108289254): nuclear factor NF-kappa-B p105 subunit isoform X1 [K02580]
- TCF7 (108307147): LOW QUALITY PROTEIN: transcription factor 7 [K02620]
- PER2 (108310692): period circadian protein homolog 2 [K02633]
- PIK3R2 (108284538): phosphatidylinositol 3-kinase regulatory subunit beta [K02649]
- PIK3R1 (108295514): phosphatidylinositol 3-kinase regulatory subunit alpha isoform X1 [K02649]
- PIK3R3 (108312772): phosphatidylinositol 3-kinase regulatory subunit gamma isoform X1 [K02649]
- HRAS (108288791): GTPase HRas isoform X1 [K02833]
- SOS2 (108287976): son of sevenless homolog 2 isoform X1 [K03099]
- SOS1 (108293763): son of sevenless homolog 1 [K03099]
- GRB2 (108309416): growth factor receptor-bound protein 2 [K04364]
- BRAF (108283419): serine/threonine-protein kinase B-raf isoform X1 [K04365; EC 2.7.11.1]
- RAF1 (108284634): RAF proto-oncogene serine/threonine-protein kinase isoform X1 [K04366; EC 2.7.11.1]
- 108282680: dual specificity mitogen-activated protein kinase kinase 1-like [K04368; EC 2.7.12.2]
- MAP2K2 (108288453): dual specificity mitogen-activated protein kinase kinase 2 [K04369; EC 2.7.12.2]
- MAPK1 (108296197): mitogen-activated protein kinase 1 [K04371; EC 2.7.11.24]
- MAPK3 (108296669): mitogen-activated protein kinase 3 [K04371; EC 2.7.11.24]
- MYC (108283896): myc proto-oncogene protein [K04377]
- CD14 (108310098): monocyte differentiation antigen CD14 [K04391]
- AKT2 (108285792): RAC-beta serine/threonine-protein kinase isoform X1 [K04456; EC 2.7.11.1]
- AKT1 (108287186): RAC-alpha serine/threonine-protein kinase [K04456; EC 2.7.11.1]
- AKT3 (108306856): RAC-gamma serine/threonine-protein kinase isoform X1 [K04456; EC 2.7.11.1]
- CHUK (108306378): inhibitor of nuclear factor kappa-B kinase subunit alpha [K04467; EC 2.7.11.10]
- TCF7L1 (108295686): transcription factor 7-like 1 [K04490]
- 108311134: transcription factor 7-like 2 isoform X1 [K04491]
- LEF1 (108289579): lymphoid enhancer-binding factor 1 [K04492]
- CCND1 (108294139): G1/S-specific cyclin-D1 [K04503]
- PPARD (108299765): peroxisome proliferator-activated receptor delta [K04504]
- RPS6KB2 (108310354): ribosomal protein S6 kinase beta-2 [K04688; EC 2.7.11.1]
- RPS6KB1 (108312078): ribosomal protein S6 kinase beta-1 isoform X1 [K04688; EC 2.7.11.1]
- STAT3 (108289826): signal transducer and activator of transcription 3 isoform X1 [K04692]
- PIM1 (108299974): serine/threonine-protein kinase pim-1 [K04702; EC 2.7.11.1]
- RELA (108310400): transcription factor p65 isoform X2 [K04735]
- IL3 (108307022): interleukin-3 [K04736]
- CSF1R (108306404): macrophage colony-stimulating factor 1 receptor [K05090; EC 2.7.10.1]
- KIT (108312361): mast/stem cell growth factor receptor Kit isoform X1 [K05091; EC 2.7.10.1]
- FLT3 (108310422): receptor-type tyrosine-protein kinase FLT3 [K05092; EC 2.7.10.1]
- CSF2 (108307021): granulocyte-macrophage colony-stimulating factor [K05427]
- ITGAM (108293916): integrin alpha-M isoform X1 [K06461]
- 108297700: LOW QUALITY PROTEIN: high affinity immunoglobulin gamma Fc receptor IB [K06498]
- FCGR1A (108316383): high affinity immunoglobulin gamma Fc receptor I [K06498]
- CCNA2 (108281889): cyclin-A2 [K06627]
- CCNA1 (108310820): cyclin-A1 [K06627]
- MTOR (108285700): serine/threonine-protein kinase mTOR [K07203; EC 2.7.11.1]
- EIF4EBP1 (108309889): eukaryotic translation initiation factor 4E-binding protein 1 [K07205]
- IKBKB (108316185): inhibitor of nuclear factor kappa-B kinase subunit beta isoform X1 [K07209; EC 2.7.11.10]
- IKBKG (108298093): NF-kappa-B essential modulator isoform X1 [K07210]
- KRAS (108300272): GTPase KRas isoform X2 [K07827]
- 108289201: GTPase NRas-like [K07828]
- NRAS (108301162): GTPase NRas isoform X2 [K07828]
- RUNX1 (108302545): runt-related transcription factor 1 isoform X1 [K08367]
- RARA (108281518): retinoic acid receptor alpha isoform X1 [K08527]
- PIM2 (108300908): serine/threonine-protein kinase pim-2 [K08806; EC 2.7.11.1]
- ARAF (108295532): serine/threonine-protein kinase A-Raf isoform X1 [K08845; EC 2.7.11.1]
- CEBPA (108286404): CCAAT/enhancer-binding protein alpha [K09055]
- SPI1 (108304844): transcription factor PU.1 isoform X1 [K09438]
- CEBPE (108315273): CCAAT/enhancer-binding protein epsilon [K10051]
- RUNX1T1 (108310889): LOW QUALITY PROTEIN: protein CBFA2T1 [K10053]
- PML (108317496): protein PML isoform X1 [K10054; EC 2.3.2.-]
- ZBTB16 (108300527): zinc finger and BTB domain-containing protein 16 [K10055]
- JUP (108289851): junction plakoglobin [K10056]
- MPO (108312045): myeloperoxidase [K10789; EC 1.11.2.2]
- STAT5A (108289825): signal transducer and activator of transcription 5A [K11223]
- 108289827: signal transducer and activator of transcription 5B isoform X1 [K11224]
- DUSP6 (108292184): dual specificity protein phosphatase 6 [K21946; EC 3.1.3.16, 3.1.3.48]
